# Hedgehog signaling pathway - Falco cherrug (Saker falcon)
KEGG pathway fch04340
Organism: Falco cherrug (Saker falcon) (Eukaryotes > Animals > Birds > Falconiformes)
The steps and any description are KEGG's general ones. This genome's genes are matched to them by orthology.
Class: Environmental Information Processing > Signal transduction

Interactions and regulation (reference wiring, genes placed by orthology):
PTCH1/PTCH2 inhibits SMO.
GPR161 activates 3',5'-Cyclic AMP.
3',5'-Cyclic AMP activates PRKACB.
PRKACB binds CSNK1A1 group (CSNK1A1, CSNK1G2, CSNK1G1, CSNK1G3, CSNK1D, CSNK1E, 102055169 [CSNK1D], 102058451 [CSNK1E]) and GSK3B.
PRKACB activates GLI1/GLI2/GLI3 by phosphorylation.
GLI1/GLI2/GLI3 binds SUFU and KIF7.
IHH/DHH/SHH binds DISP1.
HHATL inhibits HHAT.
IQCE binds the complex of EFCAB7 + EVC/EVC2.
The complex of ARRB1 + KIF3A activates GLI1/GLI2/GLI3.
KIF3A binds ARRB1.
ARRB1 binds GPR161.
HHIP inhibits IHH/DHH/SHH.
IHH/DHH/SHH activates PTCH1/PTCH2 and LRP2/BOC/CDON.
PTCH1/PTCH2 binds LRP2/BOC/CDON.
MGRN1 inhibits SMO.
MOSMO inhibits SMO.
EVC/EVC2 binds SMO.
SMO inhibits PRKACB.
SMO binds ARRB1.
GRK2/GRK3 binds CSNK1A1 group.
GRK2/GRK3 activates SMO.
CSNK1A1 group activates SMO by phosphorylation.
GLI1/GLI2/GLI3 represses expression of GLI1/GLI2/GLI3, PTCH1/PTCH2, HHIP, CCND1/CCND2 and BCL2.
CUL1 binds BTRC/FBXW11.
The complex of CUL1 + BTRC/FBXW11 ubiquitinates GLI1/GLI2/GLI3.
SMURF1/SMURF2 ubiquitinates PTCH1/PTCH2.
The complex of CUL3 + SPOPL/SPOP ubiquitinates SUFU.
CUL3 binds SPOPL/SPOP.
The complex of SPOPL/SPOP + CUL3 ubiquitinates GLI1/GLI2/GLI3.
GLI1/GLI2/GLI3 induces expression of GLI1/GLI2/GLI3, PTCH1/PTCH2, HHIP, CCND1/CCND2 and BCL2.

Genes:
PTCH1 (102054107): protein patched homolog 1 isoform X2 [K06225]
PTCH2 (102050332): protein patched homolog 2 [K11101]
SMO (102045906): smoothened homolog [K06226]
GPR161 (102055585): G-protein coupled receptor 161 isoform X1 [K08439]
PRKACB (102052736): cAMP-dependent protein kinase catalytic subunit beta isoform X1 [K04345; EC 2.7.11.11]
CSNK1A1 (102045830): casein kinase I isoform X1 [K08957; EC 2.7.11.1]
CSNK1G2 (102051120): casein kinase I isoform X2 [K08958; EC 2.7.11.1]
CSNK1G1 (102045963): casein kinase I isoform X1 [K08958; EC 2.7.11.1]
CSNK1G3 (102059212): casein kinase I isoform X1 [K08958; EC 2.7.11.1]
CSNK1D (102046590): casein kinase I isoform X3 [K08959; EC 2.7.11.1]
102055169: LOW QUALITY PROTEIN: casein kinase I-like [K08959; EC 2.7.11.1]
CSNK1E (102047434): casein kinase I [K08960; EC 2.7.11.1]
102058451: LOW QUALITY PROTEIN: casein kinase I-like [K08960; EC 2.7.11.1]
GSK3B (102059271): glycogen synthase kinase-3 beta isoform X1 [K03083; EC 2.7.11.26]
GLI1 (102051067): zinc finger protein GLI1 isoform X1 [K16797]
GLI2 (102047999): zinc finger protein GLI2 isoform X1 [K16798]
GLI3 (102057885): transcriptional activator GLI3 isoform X2 [K06230]
SUFU (102052255): suppressor of fused homolog isoform X2 [K06229]
KIF7 (102048478): kinesin-like protein KIF7 isoform X1 [K18806]
HHIP (102047062): hedgehog-interacting protein [K06231]
CCND1 (102053036): G1/S-specific cyclin-D1 [K04503]
CCND2 (102053549): G1/S-specific cyclin-D2 [K10151]
BCL2 (102056589): apoptosis regulator Bcl-2 [K02161]
CUL1 (102056187): cullin-1 [K03347]
BTRC (102054729): F-box/WD repeat-containing protein 1A isoform X1 [K03362]
FBXW11 (102057588): F-box/WD repeat-containing protein 11 [K03362]
HHAT (102056559): protein-cysteine N-palmitoyltransferase HHAT [K24678; EC 2.3.1.-]
HHAT (102048142): protein-cysteine N-palmitoyltransferase HHAT-like [K24678; EC 2.3.1.-]
HHATL (102051828): protein-cysteine N-palmitoyltransferase HHAT-like protein isoform X1 [K24679]
SHH (102047067): LOW QUALITY PROTEIN: sonic hedgehog protein [K11988]
IHH (102055096): indian hedgehog protein [K11989]
DHH (102048936): desert hedgehog protein [K11990]
DISP1 (102046748): protein dispatched homolog 1 [K24680]
SCUBE2 (102051379): signal peptide, CUB and EGF-like domain-containing protein 2 isoform X1 [K24706]
BOC (102054026): brother of CDO [K20020]
CDON (102056204): cell adhesion molecule-related/down-regulated by oncogenes [K20033]
LRP2 (102052614): low-density lipoprotein receptor-related protein 2 isoform X1 [K06233]
MOSMO (102048780): modulator of smoothened protein [K23663]
MGRN1 (102055706): E3 ubiquitin-protein ligase MGRN1 isoform X1 [K10604; EC 2.3.2.27]
SMURF1 (102057852): E3 ubiquitin-protein ligase SMURF1 [K04678; EC 2.3.2.26]
SMURF2 (102050634): E3 ubiquitin-protein ligase SMURF2 isoform X1 [K04678; EC 2.3.2.26]
GRK2 (102058946): beta-adrenergic receptor kinase 1 isoform X2 [K00910; EC 2.7.11.15]
GRK3 (102048951): beta-adrenergic receptor kinase 2 [K00910; EC 2.7.11.15]
EVC (102050431): ellis-van Creveld syndrome protein isoform X1 [K19605]
EVC2 (102050258): limbin isoform X1 [K19608]
EFCAB7 (102051192): EF-hand calcium-binding domain-containing protein 7 isoform X1 [K23852]
IQCE (102047462): IQ domain-containing protein E isoform X1 [K24677]
ARRB1 (102056125): beta-arrestin-1 [K04439]
KIF3A (102059750): kinesin-like protein KIF3A [K10394]
CUL3 (102054693): cullin-3 isoform X1 [K03869]
SPOPL (102054660): speckle-type POZ protein-like [K10523]
SPOP (102059694): speckle-type POZ protein [K10523]
